EMBL GEMs Streptacidiphilus melanogenes NBRC 103184: Alanine and Aspartate Metabolism
Organism: Streptacidiphilus melanogenes NBRC 103184
7 reactions and 11 genes.
The model file names no subsystems; reactions are grouped by the subsystem or pathway that their identifiers have in BiGG, VMH, KEGG or MetaCyc, so a group may be only a fragment of its pathway.

1. Alanine racemase, EC 5.1.1.1
   L-Alanine <-> D-Alanine  (cytosol)
   Genes: WP_042389279.1

2. L-alanine transaminase, EC 2.6.1.2
   2-Oxoglutarate + L-Alanine <-> L-Glutamate + Pyruvate  (cytosol)
   Genes: WP_042376603.1 or WP_042376999.1

3. Aspartate transaminase, EC 2.6.1.1
   2-Oxoglutarate + L-Aspartate <-> L-Glutamate + Oxaloacetate  (cytosol)
   Genes: WP_042376603.1 or WP_042381774.1 or WP_042386070.1 or WP_042387030.1

4. L-asparaginase, EC 3.5.1.38
   L-Asparagine + H2O -> L-Aspartate + Ammonium  (cytosol)
   Genes: WP_084724581.1

5. Asparagine synthase (glutamine-hydrolysing), EC 6.3.5.4
   L-Aspartate + ATP + L-Glutamine + H2O -> AMP + L-Asparagine + L-Glutamate + H+ + Diphosphate  (cytosol)
   Genes: WP_042390932.1 or WP_052434589.1

6. L-aspartate oxidase, EC 1.4.3.2
   L-Aspartate + H2O + O2 -> Hydrogen peroxide + Ammonium + Oxaloacetate  (cytosol)
   Genes: WP_042385475.1

7. L-aspartase, EC 4.3.1.1
   L-Aspartate -> Fumarate + Ammonium  (cytosol)
   Genes: WP_042390852.1